Protein ubiquitination in Neurospora crassa OR74A

Class: Protein modification. Proteins placed by automatic annotation (unreviewed entries).

Other members. Genes: NCU11357 (A7UWZ9), NCU01595 (F5HCE4), NCU03740 (F5HDM5), NCU03947 (Q7RV01), NCU04370 (Q7RWR0), NCU06932 (Q7S0D2), eat-6 (NCU01963, Q7SE95), ubr1 (NCU03234, Q7SGT6), NCU07544 (U9W8V7), NCU03357 (V5IN07), NCU02609 (V5IP88)
